Protein lipoylation via endogenous pathway in Lucilia cuprina

Class: Protein modification. Proteins placed by automatic annotation (unreviewed entries).

Sub-pathway: protein N(6)-(lipoyl)lysine from octanoyl-[acyl-carrier-protein]
Step 1 of 2: lipoyl(octanoyl) transferase (EC 2.3.1.181). Genes: FF38_13663 (A0A0L0CNR6)
  octanoyl-[ACP] + L-lysyl-[protein] = N(6)-octanoyl-L-lysyl-[protein] + holo-[ACP] + H(+) [RHEA:17665]
Step 2 of 2: lipoyl synthase (EC 2.8.1.8). Genes: FF38_05752 (A0A0L0C8M5)
  [[Fe-S] cluster scaffold protein carrying a second [4Fe-4S](2+) cluster] + N(6)-octanoyl-L-lysyl-[protein] + 2 oxidized [2Fe-2S]-[ferredoxin] + 2 S-adenosyl-L-methionine + 4 H(+) = [[Fe-S] cluster scaffold protein] + N(6)-[(R)-dihydrolipoyl]-L-lysyl-[protein] + 4 Fe(3+) + 2 hydrogen sulfide + 2 5'-deoxyadenosine + 2 L-methionine + 2 reduced [2Fe-2S]-[ferredoxin] [RHEA:16585]
